Organism: Arachis ipaensis
Source: PlantRegMap
Method: promoter scan with the factor's binding motif, no further support

Genes with the motif in their promoter (326):
Araip.1U5CY, Araip.090I5, Araip.9WH2N, Araip.Z9FN3, Araip.0C951, Araip.EKH4M, Araip.VXP95, Araip.UJR3L, Araip.M1ETM, Araip.S5ADV, Araip.SWP6B, Araip.H51XA, Araip.47HYK, Araip.Q0UU1, Araip.D3Y6T, Araip.77CDS, Araip.LEK47, Araip.LM8R6, Araip.EV9VN, Araip.KTF6A, Araip.KBI5C, Araip.S5MJW, Araip.VBS8C, Araip.X36I4, Araip.HX49L,
Araip.3X8WE, Araip.M1F49, Araip.NNB7W, Araip.RDQ7T, Araip.0D4EB, Araip.04YYS, Araip.D5QVM, Araip.H57JT, Araip.607JH, Araip.40FIW, Araip.C5TMY, Araip.I3TLX, Araip.CCW4K, Araip.XF311, Araip.TH8PD, Araip.ZPK2M, Araip.0F7E3, Araip.VZ9V6, Araip.7Z0A3, Araip.G4GLJ, Araip.S4VWA, Araip.W83RE, Araip.10LWC, Araip.99LV6, Araip.X09HZ,
Araip.VT49U, Araip.8N9UM, Araip.1IH2T, Araip.6V6IZ, Araip.N3FDS, Araip.RZ7V8, Araip.LAN0P, Araip.XAE7K, Araip.90V1Z, Araip.UK5C1, Araip.H0738, Araip.BUP0G, Araip.3U6MH, Araip.V7DCN, Araip.VT4Q1, Araip.N3G6M, Araip.V3ZIE, Araip.EQ9JZ, Araip.H38RH, Araip.N5MMK, Araip.MH8GQ, Araip.R7SCV, Araip.E6TMS, Araip.M6TSV, Araip.ZL8H3,
Araip.654RM, Araip.VA9E3, Araip.87ZS2, Araip.I5C9S, Araip.T42NE, Araip.T2KT8, Araip.72JTP, Araip.V7N0F, Araip.IDZ3P, Araip.1X51L, Araip.DFV0B, Araip.TF28Z, Araip.307HK, Araip.5LB7H, Araip.M1RTA, Araip.81LC6, Araip.U59X4, Araip.NM39U, Araip.LEG4Y, Araip.7F4UY, Araip.KWC9T, Araip.RR7LT, Araip.86EAD, Araip.USK0L, Araip.FK8A4,
Araip.1M8MW, Araip.K7CHB, Araip.A8XG7, Araip.QHR4V, Araip.RMF8P, Araip.68IEK, Araip.8HB4V, Araip.FLM0P, Araip.BLL94, Araip.QNY9B, Araip.MU5GG, Araip.E43D4, Araip.JBQ86, Araip.06L93, Araip.X7LAX, Araip.STD7I, Araip.S4KQV, Araip.ZZ1XQ, Araip.M12JI, Araip.VX6AQ, Araip.7H31W, Araip.KTV0I, Araip.92AJE, Araip.94NYA, Araip.XA1DG,
Araip.84L6B, Araip.40KRS, Araip.F0BPT, Araip.HB16H, Araip.V6SSZ, Araip.YXJ3K, Araip.QKB7K, Araip.VU5X9, Araip.I9ZJ3, Araip.W57YX, Araip.N96PC, Araip.08FP4, Araip.92L0C, Araip.69LLN, Araip.3VS2F, Araip.QIP6V, Araip.YK85W, Araip.03MYD, Araip.I3EE6, Araip.ET7IL, Araip.CB94A, Araip.5863P, Araip.G1HKM, Araip.RW069, Araip.0UQ5V,
Araip.R2VR0, Araip.HIG3P, Araip.VTG4C, Araip.NJ5PC, Araip.PD9M5, Araip.GM42W, Araip.BS8H7, Araip.E4V62, Araip.2F3TL, Araip.FEY2H, Araip.BCA9V, Araip.WI0CI, Araip.0JB6H, Araip.1C20S, Araip.J8V1R, Araip.7UJ37, Araip.ILI3K, Araip.PJ6F5, Araip.Q42MW, Araip.83XH1, Araip.FF2U9, Araip.AJ99C, Araip.DY62Y, Araip.ZI2WX, Araip.5Y6S2,
Araip.TB4C1, Araip.8R852, Araip.KP6Q4, Araip.J7ALH, Araip.L3A4T, Araip.1LR8I, Araip.XKG1J, Araip.24TNQ, Araip.UD2RB, Araip.RLZ5T, Araip.K57AF, Araip.QE28C, Araip.QRJ2P, Araip.K7TP1, Araip.R7LQW, Araip.G9JL5, Araip.3S3QE, Araip.B6KTX, Araip.SA6B5, Araip.BJ0UP, Araip.A1EWW, Araip.DWF6Z, Araip.PFC6Q, Araip.ITN4D, Araip.W26DM,
Araip.SH450, Araip.V8XXW, Araip.M5LYU, Araip.B5Z7P, Araip.BPS9N, Araip.3FK0B, Araip.8Q1DE, Araip.386YD, Araip.9U7K5, Araip.GM6C7, Araip.1Q3SQ, Araip.K5IQ5, Araip.95217, Araip.IUL8U, Araip.CCW4C, Araip.W5HJS, Araip.DLJ10, Araip.HR2V1, Araip.DFU9Y, Araip.I55SM, Araip.H16LL, Araip.78IBI, Araip.Z40JQ, Araip.20WN4, Araip.174R1,
Araip.SK0HG, Araip.254H4, Araip.28VGU, Araip.SD87B, Araip.BHV1A, Araip.W0IGR, Araip.XC6KS, Araip.0J2TC, Araip.2955M, Araip.81BIN, Araip.HE71K, Araip.N37QM, Araip.7612V, Araip.VC558, Araip.74LBQ, Araip.EJX2I, Araip.U3RYA, Araip.XS400, Araip.B5FYI, Araip.12K6H, Araip.E4D1J, Araip.LY1EK, Araip.SMI0D, Araip.3C6Y2, Araip.GI4T0,
Araip.E05X3, Araip.36XSB, Araip.P5MFH, Araip.RY8YL, Araip.SVT7Q, Araip.PJ5UL, Araip.L6WV9, Araip.7KZ68, Araip.6XF23, Araip.5A2BY, Araip.663SH, Araip.MLX77, Araip.C56IQ, Araip.XLN10, Araip.LI1MW, Araip.24T6U, Araip.2Z17F, Araip.TIY1D, Araip.H1RCV, Araip.7JA5Q, Araip.NP9TU, Araip.B2GJZ, Araip.5K8JY, Araip.VWS8G, Araip.JD8B4,
Araip.K9N8D, Araip.MB9CM, Araip.PJ2AX, Araip.8Z22U, Araip.C21PK, Araip.8K1LK, Araip.N8DM3, Araip.YDT39, Araip.G19AB, Araip.CD626, Araip.J6WQD, Araip.F1SAT, Araip.MT0F6, Araip.F77JF, Araip.73U55, Araip.I0N34, Araip.B56B4, Araip.KP5CL, Araip.663Y4, Araip.9G4LV, Araip.D837Q, Araip.ZJ030, Araip.WU1YN, Araip.A523G, Araip.CM3S8,
Araip.PXN7U, Araip.8H7R5, Araip.406J3, Araip.MQT1S, Araip.74REE, Araip.1117E, Araip.89FXQ, Araip.YMT1Q, Araip.R654P, Araip.L51CJ, Araip.AB6K1, Araip.IW3PK, Araip.K0ZJI, Araip.G88UP, Araip.W6S6X, Araip.MP018, Araip.0LA9D, Araip.W7JCR, Araip.8H3SQ, Araip.IFZ9Y, Araip.YGJ1S, Araip.WVV8T, Araip.EH4GX, Araip.4M5PN, Araip.L4ZBL,
Araip.VK032

Regulon: Araip.G3ZLR targets
